Organism: Sporosarcina globispora. Proteins placed by automatic annotation (unreviewed entries).

Sub-pathway: 2-oxobutanoate from L-threonine
Step 1 of 1: threonine ammonia-lyase (EC 4.3.1.19). Genes: ilvA (AF332_12225, A0A0M0GCF9)
  L-threonine = 2-oxobutanoate + NH4(+) [RHEA:22108]

Sub-pathway: L-isoleucine from 2-oxobutanoate
Step 1 of 4: acetolactate synthase (EC 2.2.1.6). Genes: AF332_08500 (A0A0M0GAG9), AF332_08495 (A0A0M0GAM8)
  2 pyruvate + H(+) = (2S)-2-acetolactate + CO2 [RHEA:25249]
Step 2 of 4: ketol-acid reductoisomerase (NADP(+)) (EC 1.1.1.86); ketol-acid reductoisomerase [NAD(P)(+)] (EC 1.1.1.383). Genes: ilvC (AF332_08505, A0A0M0GAA8)
  (2R)-2,3-dihydroxy-3-methylbutanoate + NADP(+) = (2S)-2-acetolactate + NADPH + H(+) [RHEA:22068]
  (2R,3R)-2,3-dihydroxy-3-methylpentanoate + NADP(+) = (S)-2-ethyl-2-hydroxy-3-oxobutanoate + NADPH + H(+) [RHEA:13493]
Step 3 of 4: dihydroxy-acid dehydratase (EC 4.2.1.9). Genes: ilvD (AF332_12125, A0A0M0GK27)
  (2R)-2,3-dihydroxy-3-methylbutanoate = 3-methyl-2-oxobutanoate + H2O [RHEA:24809]
  (2R,3R)-2,3-dihydroxy-3-methylpentanoate = (S)-3-methyl-2-oxopentanoate + H2O [RHEA:27694]
Step 4 of 4: branched-chain-amino-acid transaminase (EC 2.6.1.42). Genes: AF332_17890 (A0A0M0GF81)
  L-leucine + 2-oxoglutarate = 4-methyl-2-oxopentanoate + L-glutamate [RHEA:18321]
  L-isoleucine + 2-oxoglutarate = (S)-3-methyl-2-oxopentanoate + L-glutamate [RHEA:24801]
  L-valine + 2-oxoglutarate = 3-methyl-2-oxobutanoate + L-glutamate [RHEA:24813]

Pathway: L-isoleucine biosynthesis (amino-acid biosynthesis) in Sporosarcina globispora.
